Organism: Galdieria sulphuraria
Source: MapMan bin assignment (Mercator4 X4, Ensembl Plants 39)

TSN ribonuclease (1):
- Gasu_50040 (uncharacterized protein)

MapMan bin: RNA processing > messenger ribonucleoprotein particle (mRNP) > stress granule
Identifier: 16.9.3
Parent bin: RNA processing > messenger ribonucleoprotein particle (mRNP)
Child terms with annotated genes: RNA processing > messenger ribonucleoprotein particle (mRNP) > stress granule > TSN ribonuclease (1)
